Nsd3
Organism: Mus musculus (translated from human by orthology)
Evidence: text mining, prediction, high-throughput screens or automatic expansion of pathway diagrams; not curated as such by hand
Identifier: D3Z357

Text-mined or predicted regulation:
Nsd2 (Histone-lysine N-methyltransferase NSD2) induces transcription of Nsd3 [ExTRI; PMID 20599755, 23011637]
Transcription factors without a cited paper, each regulates transcription of Nsd3: Cebpa, Ctcf, E2f1, E2f4, Egr1, Ets1, Fos, Foxa1, Hnf4a, Prdm14, Stat1, Tfap2c, Znf263 [PAZAR, DoRothEA confidence D]; Erg [ReMap, DoRothEA confidence D]; Gabpa [ARACNe-GTEx, ReMap, DoRothEA confidence C]; Gata3 [JASPAR, PAZAR, DoRothEA confidence C]